# Amino acid metabolism > biosynthesis > shikimate family > shikimate pathway

Organism: Lolium perenne
Source: MapMan bin assignment (PLAZA 5.0)

Amino acid metabolism > biosynthesis > shikimate family > shikimate pathway > 3-deoxy-D-arabino-heptulosonate 7-phosphate (DAHP) synthase (2):
V3.Lp_chr7_0.1G4992, V3.Lp_chr2_0G4692

Amino acid metabolism > biosynthesis > shikimate family > shikimate pathway > 3-dehydroquinate dehydratase and shikimate dehydrogenase (2):
V3.Lp_chr5_0G4924, V3.Lp_chr3_0G1196

Amino acid metabolism > biosynthesis > shikimate family > shikimate pathway > shikimate kinase (3):
V3.Lp_chr7_0.1G2282, V3.Lp_chr2_0G22514, V3.Lp_chr4_0G10470

Amino acid metabolism > biosynthesis > shikimate family > shikimate pathway > 5-enolpyruvyl-shikimate 3-phosphate (EPSP) synthase (1):
- V3.Lp_chr7_0.1G636

Amino acid metabolism > biosynthesis > shikimate family > shikimate pathway > chorismate synthase (2):
V3.Lp_chr4_0G23056, V3.Lp_chr4_0G23068

Identifier: 4.1.5.1
Parent bin: Amino acid metabolism > biosynthesis > shikimate family
Child terms with annotated genes: Amino acid metabolism > biosynthesis > shikimate family > shikimate pathway > 3-deoxy-D-arabino-heptulosonate 7-phosphate (DAHP) synthase (2); Amino acid metabolism > biosynthesis > shikimate family > shikimate pathway > 3-dehydroquinate dehydratase and shikimate dehydrogenase (2); Amino acid metabolism > biosynthesis > shikimate family > shikimate pathway > shikimate kinase (3); Amino acid metabolism > biosynthesis > shikimate family > shikimate pathway > 5-enolpyruvyl-shikimate 3-phosphate (EPSP) synthase (1); Amino acid metabolism > biosynthesis > shikimate family > shikimate pathway > chorismate synthase (2)
